Phenylalanine, tyrosine and tryptophan biosynthesis - Gilvimarinus sp. DA14
KEGG pathway gil00400
Organism: Gilvimarinus sp. DA14 (Prokaryotes > Bacteria > other Gammaproteobacteria > Gilvimarinus)
The steps and any description are KEGG's general ones. This genome's genes are matched to them by orthology.
Only part of this genome's gene assignments is listed here.
Class: Metabolism > Amino acid metabolism

Shikimate pathway, phosphoenolpyruvate + erythrose-4P => chorismate (module M00022, complete in this genome):
Step 1: Phosphoenolpyruvate + D-Erythrose 4-phosphate => 2-Dehydro-3-deoxy-D-arabino-heptonate 7-phosphate. Phosphoenolpyruvate + D-Erythrose 4-phosphate + H2O <=> 2-Dehydro-3-deoxy-D-arabino-heptonate 7-phosphate + Orthophosphate (R01826, EC 2.5.1.54). Catalysed by 3-deoxy-7-phosphoheptulonate synthase: NHM04_02720.
Step 2: 2-Dehydro-3-deoxy-D-arabino-heptonate 7-phosphate => 3-Dehydroquinate. Reaction R03083.
Step 3: 3-Dehydroquinate <=> 3-Dehydroshikimate. 3-Dehydroquinate <=> 3-Dehydroshikimate + H2O (R03084, EC 4.2.1.10). Catalysed by 3-dehydroquinate dehydratase II: aroQ (NHM04_06830).
Step 4: 3-Dehydroshikimate <=> Shikimate. Shikimate + NADP+ <=> 3-Dehydroshikimate + NADPH + H+ (R02413, EC 1.1.1.25). Catalysed by shikimate dehydrogenase: aroE (NHM04_11520).
Step 5: Shikimate => Shikimate 3-phosphate. Reaction R02412.
Step 6: Shikimate 3-phosphate <=> 5-O-(1-Carboxyvinyl)-3-phosphoshikimate. Phosphoenolpyruvate + Shikimate 3-phosphate <=> Orthophosphate + 5-O-(1-Carboxyvinyl)-3-phosphoshikimate (R03460, EC 2.5.1.19). Catalysed by 3-phosphoshikimate 1-carboxyvinyltransferase: aroA (NHM04_16625).
Step 7: 5-O-(1-Carboxyvinyl)-3-phosphoshikimate => Chorismate. 5-O-(1-Carboxyvinyl)-3-phosphoshikimate <=> Chorismate + Orthophosphate (R01714, EC 4.2.3.5). Catalysed by chorismate synthase: aroC (NHM04_04150).

Tryptophan biosynthesis, chorismate => tryptophan (module M00023, complete in this genome):
Step 1: Chorismate => Anthranilate. Chorismate + Ammonia <=> Anthranilate + Pyruvate + H2O (R00985, EC 4.1.3.27). Catalysed by anthranilate synthase component I: NHM04_00970; anthranilate synthase component II: NHM04_00975. Alternatively: Chorismate + L-Glutamine <=> Anthranilate + Pyruvate + L-Glutamate (R00986, EC 4.1.3.27). Catalysed by anthranilate synthase component I: NHM04_00970; anthranilate synthase component II: NHM04_00975.
Step 2: Anthranilate <=> N-(5-Phospho-D-ribosyl)anthranilate. N-(5-Phospho-D-ribosyl)anthranilate + Diphosphate <=> Anthranilate + 5-Phospho-alpha-D-ribose 1-diphosphate (R01073, EC 2.4.2.18). Catalysed by anthranilate phosphoribosyltransferase: trpD (NHM04_15460).
Step 3: N-(5-Phospho-D-ribosyl)anthranilate <=> 1-(2-Carboxyphenylamino)-1-deoxy-D-ribulose 5-phosphate. Reaction R03509.
Step 4: 1-(2-Carboxyphenylamino)-1-deoxy-D-ribulose 5-phosphate <=> Indoleglycerol phosphate. 1-(2-Carboxyphenylamino)-1-deoxy-D-ribulose 5-phosphate <=> Indoleglycerol phosphate + CO2 + H2O (R03508, EC 4.1.1.48). Catalysed by indole-3-glycerol phosphate synthase: trpC (NHM04_15465).
Step 5: Indoleglycerol phosphate <=> L-Tryptophan. L-Serine + Indoleglycerol phosphate <=> L-Tryptophan + D-Glyceraldehyde 3-phosphate + H2O (R02722, EC 4.2.1.20). Catalysed by tryptophan synthase alpha chain: trpA (NHM04_04065); tryptophan synthase beta chain: trpB (NHM04_04070).

Further reactions:
  Chorismate <=> Prephenate (R01715, EC 5.4.99.5). Catalysed by chorismate mutase / prephenate dehydratase: pheA (NHM04_02885).
  Prephenate => Phenylpyruvate. Prephenate <=> Phenylpyruvate + H2O + CO2 (R01373, EC 4.2.1.51). Catalysed by chorismate mutase / prephenate dehydratase: pheA.
  Phenylpyruvate <=> L-Phenylalanine. L-Phenylalanine + 2-Oxoglutarate <=> Phenylpyruvate + L-Glutamate (R00694, EC 2.6.1.1). Catalysed by aspartate aminotransferase: NHM04_15245.
  3-(4-Hydroxyphenyl)pyruvate <=> L-Tyrosine. L-Tyrosine + 2-Oxoglutarate <=> 3-(4-Hydroxyphenyl)pyruvate + L-Glutamate (R00734, EC 2.6.1.1). Catalysed by aspartate aminotransferase: NHM04_15245.
  L-Arogenate => L-Phenylalanine. L-Arogenate <=> L-Phenylalanine + H2O + CO2 (R00691, EC 4.2.1.51). Catalysed by chorismate mutase / prephenate dehydratase: pheA.
  Indoleglycerol phosphate <=> Indole. Indoleglycerol phosphate <=> Indole + D-Glyceraldehyde 3-phosphate (R02340, EC 4.2.1.20). Catalysed by tryptophan synthase alpha chain: trpA; tryptophan synthase beta chain: trpB.
  Indole => L-Tryptophan. L-Serine + Indole <=> L-Tryptophan + H2O (R00674, EC 4.2.1.20). Catalysed by tryptophan synthase alpha chain: trpA; tryptophan synthase beta chain: trpB.

Modules complete in this genome:
  Shikimate pathway, phosphoenolpyruvate + erythrose-4P => chorismate (M00022)
  Tryptophan biosynthesis, chorismate => tryptophan (M00023)
